L-proline biosynthesis in Microcystis aeruginosa NIES-843

Class: Amino-acid biosynthesis. Proteins placed by automatic annotation (unreviewed entries).

Sub-pathway: L-glutamate 5-semialdehyde from L-glutamate
Step 2 of 2: glutamate-5-semialdehyde dehydrogenase (EC 1.2.1.41). Genes: proA (MAE_32260, B0JLM4)
  L-glutamate 5-semialdehyde + phosphate + NADP(+) = L-glutamyl 5-phosphate + NADPH + H(+) [RHEA:19541]

Sub-pathway: L-proline from L-glutamate 5-semialdehyde
Step 1 of 1: pyrroline-5-carboxylate reductase (EC 1.5.1.2). Genes: proC (MAE_55900, B0JHK0)
  L-proline + NADP(+) = (S)-1-pyrroline-5-carboxylate + NADPH + 2 H(+) [RHEA:14109]
  L-proline + NAD(+) = (S)-1-pyrroline-5-carboxylate + NADH + 2 H(+) [RHEA:14105]
